Molybdopterin biosynthesis in Chelatococcus composti

Class: Cofactor biosynthesis. Proteins placed by automatic annotation (unreviewed entries).

Member: molybdopterin synthase (EC 2.8.1.12). Genes: HNQ73_001540 (A0A841K5Y3)
  2 [molybdopterin-synthase sulfur-carrier protein]-C-terminal-Gly-aminoethanethioate + cyclic pyranopterin phosphate + H2O = molybdopterin + 2 [molybdopterin-synthase sulfur-carrier protein]-C-terminal Gly-Gly + 2 H(+) [RHEA:26333]
Member: molybdopterin molybdotransferase (EC 2.10.1.1). Genes: HNQ73_001855 (A0A841K7F0), HNQ73_000594 (A0A841KAD8)
  adenylyl-molybdopterin + molybdate = Mo-molybdopterin + AMP + H(+) [RHEA:35047]
Member: GTP 3',8-cyclase (EC 4.1.99.22). Genes: moaA (HNQ73_001920, A0A841K882)
  GTP + AH2 + S-adenosyl-L-methionine = (8S)-3',8-cyclo-7,8-dihydroguanosine 5'-triphosphate + 5'-deoxyadenosine + L-methionine + A + H(+) [RHEA:49576]
Member: cyclic pyranopterin monophosphate synthase (EC 4.6.1.17). Genes: moaC (HNQ73_000593, A0A841K3U9)
  (8S)-3',8-cyclo-7,8-dihydroguanosine 5'-triphosphate = cyclic pyranopterin phosphate + diphosphate [RHEA:49580]
Other members. Genes: HNQ73_000122 (A0A841K6K2), HNQ73_002139 (A0A841KGY3)
